Ethylene biosynthesis via 2-oxoglutarate in Pseudomonas saponiphila

Class: Alkene biosynthesis. Proteins placed by automatic annotation (unreviewed entries).

Other members. Genes: SAMN05216178_5462 (A0A1H4WK82)
